Organism: Halococcus morrhuae DSM 1307
Category: Metabolite Pathway / Metabolic
Propagated by homology from SMP0000774

Reactions among these elements:
1. Chorismate => isochorismate; catalyst: Isochorismate synthase

Compounds and other labels in the diagram:
(2S,3S)-2,3-dihydroxy-2,3-dihydrobenzoate; 2-Carboxymuconate; 2-Pyrocatechuic acid; Chorismate; Hydrogen Ion; isochorismate; NAD; NADH; Oxygen; Protein; Pyruvic acid; Water

Summary:
2,3-Dihydroxybenzoate, also known as 2-pyrochatechuic acid or hypogallic acid, is a phenol compound found in bacteria that can be a component of siderophores. These are compounds that strongly bind iron molecules and allow them to be taken up and used by the bacteria in cases of iron scarcity. An example of a siderophore in E. coli is enterobactin, which can be produced from 2,3-dihydroxybenzoate as part of the enterobactin biosynthesis pathway. In this pathway, chorismate, which is the product of the chorismate biosynthesis pathway, is converted to isochorismate in a reaction catalyzed by isochorismate synthase. Following this, a water molecule is added to isochorismate by isochorismatase, which then removes a pyruvic acid molecule as a byproduct, and forms (2S, 3S)-2,3-dihydroxy-2,3-dihydrobenzoate. Finally, 2,3-dihydro-2,3-dihydroxybenzoate dehydrogenase catalyzes the dehydrogenation of (2S, 3S)-2,3-dihydroxy-2,3-dihydrobenzoate into 2-pyrocatechuric acid (2,3-dihydroxybenzoate), using NAD as a cofactor. 2-Pyrocatechuric acid can then be used as a part of the enterobactin biosynthesis pathway, or it can be converted to 2-carboxymuconate by blue copper oxidase cueO.

Pathway: 2,3-Dihydroxybenzoate Biosynthesis (SMP0364993, PW370849)